Protein homeostasis > ubiquitin-proteasome system > ubiquitin-fold protein deconjugation > ubiquitin deconjugation > UBP deubiquitinase activities > deubiquitinase (UBP25)
Cucumis sativus, MapMan bin assignment (MapMan store resource 536)

Identifier: 19.2.3.1.1.10
Parent bin: Protein homeostasis > ubiquitin-proteasome system > ubiquitin-fold protein deconjugation > ubiquitin deconjugation > UBP deubiquitinase activities

Genes assigned to this bin (1):
- csav3_4g007730
